Phosphatidylethanolamine biosynthesis in Pseudoduganella armeniaca

Class: Phospholipid metabolism. Proteins placed by automatic annotation (unreviewed entries).

Sub-pathway: phosphatidylethanolamine from CDP-diacylglycerol
Step 2 of 2: phosphatidylserine decarboxylase (EC 4.1.1.65). Genes: psd (C9I28_13110, A0A2R4CAJ7)
  a 1,2-diacyl-sn-glycero-3-phospho-L-serine + H(+) = a 1,2-diacyl-sn-glycero-3-phosphoethanolamine + CO2 [RHEA:20828]
